# Methane metabolism - Haloprofundus sp. MHR1
KEGG pathway halm00680
Organism: Haloprofundus sp. MHR1 (Prokaryotes > Archaea > Methanobacteriota > Haloprofundus)
Projected from a reference pathway through KEGG orthologs, so not all of it need apply to this organism.
Class: Metabolism > Energy metabolism

Methane is metabolized principally by methanotrophs and methanogens in the global carbon cycle. Methanotrophs consume methane as the only source of carbon, while methanogens produce methane as a metabolic byproduct. Methylotrophs, which are microorganisms that can obtain energy for growth by oxidizing one-carbon compounds, such as methanol and methane, are situated between methanotrophs and methanogens. Methanogens can obtain energy for growth by converting a limited number of substrates to methane under anaerobic conditions. Three types of methanogenic pathways are known: CO2 to methane, methanol to methane, and acetate to methane. Methanogens use 2-mercaptoethanesulfonate (CoM; coenzyme M) as the terminal methyl carrier in methanogenesis and have four enzymes for CoM biosynthesis. Coenzyme B-Coenzyme M heterodisulfide reductase (Hdr), requiring for the final reaction steps of methanogenic pathway, is divided into two types: cytoplasmic HdrABC in most methanogens and membrane-bound HdrED in Methanosarcina species. In methanotrophs and methyltrophs methane is oxidized to form formaldehyde, which is at the diverging point for further oxidation to CO2 for energy source and assimilation for biosynthesis. There are three pathways that convert formaldehyde to C2 or C3 compounds: serine pathway, ribulose monophosphate pathway, and xylulose monophosphate pathway. The first two pathways are found in prokaryotes and the third is found in yeast. As a special case of methylotrophs, various amines can be used as carbon sources in trimethylamine metabolism.

## F420 biosynthesis, archaea (module M00378, complete in this genome)
1) 5-Amino-6-(1-D-ribitylamino)uracil => 5-Amino-5-(4-hydroxybenzyl)-6-(D-ribitylimino)-5,6-dihydrouracil. 5-Amino-6-(1-D-ribitylamino)uracil + L-Tyrosine + S-Adenosyl-L-methionine <=> 5-Amino-5-(4-hydroxybenzyl)-6-(D-ribitylimino)-5,6-dihydrouracil + Iminoglycine + L-Methionine + 5'-Deoxyadenosine (R12161, EC 2.5.1.147). Catalysed by 5-amino-6-(D-ribitylamino)uracil---L-tyrosine 4-hydroxyphenyl transferase: cofH (FCF25_02470).
2) 5-Amino-5-(4-hydroxybenzyl)-6-(D-ribitylimino)-5,6-dihydrouracil => 7,8-Didemethyl-8-hydroxy-5-deazariboflavin. 5-Amino-5-(4-hydroxybenzyl)-6-(D-ribitylimino)-5,6-dihydrouracil + S-Adenosyl-L-methionine <=> 7,8-Didemethyl-8-hydroxy-5-deazariboflavin + Ammonia + L-Methionine + 5'-Deoxyadenosine (R12162, EC 4.3.1.32). Catalysed by 7,8-didemethyl-8-hydroxy-5-deazariboflavin synthase: cofG (FCF25_02485).
3) New starting compound: (2S)-2-Phospholactate => (2S)-Lactyl-2-diphospho-5'-guanosine. (2S)-2-Phospholactate + GTP <=> (2S)-Lactyl-2-diphospho-5'-guanosine + Diphosphate (R09397, EC 2.7.7.68). Catalysed by 2-phospho-L-lactate/phosphoenolpyruvate guanylyltransferase: cofC (FCF25_02490).
4) (2S)-Lactyl-2-diphospho-5'-guanosine + 7,8-Didemethyl-8-hydroxy-5-deazariboflavin => Coenzyme F420-0. 7,8-Didemethyl-8-hydroxy-5-deazariboflavin + (2S)-Lactyl-2-diphospho-5'-guanosine <=> Coenzyme F420-0 + GMP (R09398, EC 2.7.8.28). Catalysed by LPPG:FO 2-phospho-L-lactate transferase: FCF25_04540.
5) Coenzyme F420-0 => Coenzyme F420-1. Coenzyme F420-0 + GTP + L-Glutamate <=> Coenzyme F420-1 + GDP + Orthophosphate (R09399, EC 6.3.2.31). Catalysed by coenzyme F420-0:L-glutamate ligase / coenzyme F420-1:gamma-L-glutamate ligase: FCF25_00720.
6) Coenzyme F420-1 => Coenzyme F420. Coenzyme F420-1 + GTP + L-Glutamate <=> Coenzyme F420 + GDP + Orthophosphate (R09400, EC 6.3.2.34). Catalysed by coenzyme F420-0:L-glutamate ligase / coenzyme F420-1:gamma-L-glutamate ligase: FCF25_00720.

## Formaldehyde assimilation, serine pathway (module M00346, partly present)
1) Glycine => L-Serine. 5,10-Methylenetetrahydrofolate + Glycine + H2O <=> Tetrahydrofolate + L-Serine (R00945, EC 2.1.2.1). Catalysed by glycine hydroxymethyltransferase: FCF25_05510.
2) L-Serine => Hydroxypyruvate. L-Serine + Glyoxylate <=> Hydroxypyruvate + Glycine (R00588, EC 2.6.1.45). Catalysed by alanine-glyoxylate transaminase / serine-glyoxylate transaminase / serine-pyruvate transaminase: FCF25_00010.
3) Hydroxypyruvate => D-Glycerate. Reaction R01388. No gene is listed for this step.
4) D-Glycerate => 2-Phospho-D-glycerate. D-Glycerate + ATP <=> 2-Phospho-D-glycerate + ADP (R08572, EC 2.7.1.165). Catalysed by glycerate 2-kinase: FCF25_14685.
5) 2-Phospho-D-glycerate <=> Phosphoenolpyruvate. 2-Phospho-D-glycerate <=> Phosphoenolpyruvate + H2O (R00658, EC 4.2.1.11). Catalysed by enolase 1/2/3: FCF25_05025.
6) Phosphoenolpyruvate => Oxaloacetate. Orthophosphate + Oxaloacetate <=> H2O + Phosphoenolpyruvate + CO2 (R00345, EC 4.1.1.31). Catalysed by phosphoenolpyruvate carboxylase: FCF25_02935.
7) Oxaloacetate => (S)-Malate. (S)-Malate + NAD+ <=> Oxaloacetate + NADH + H+ (R00342, EC 1.1.1.37). Catalysed by malate dehydrogenase: FCF25_06645.
8) (S)-Malate => L-Malyl-CoA. Reaction R01256. No gene is listed for this step.
9) L-Malyl-CoA => Glyoxylate. Reaction R00473. No gene is listed for this step.
10) Glyoxylate => Glycine. Reaction R00588 (FCF25_00010), as in step 2 of module M00346.

## Serine biosynthesis, glycerate-3P => serine (module M00020, partly present)
1) 3-Phospho-D-glycerate => 3-Phosphonooxypyruvate. 3-Phospho-D-glycerate + NAD+ <=> 3-Phosphonooxypyruvate + NADH + H+ (R01513, EC 1.1.1.95). Catalysed by D-3-phosphoglycerate dehydrogenase / 2-oxoglutarate reductase: FCF25_06575.
2) 3-Phosphonooxypyruvate => O-Phospho-L-serine. Reaction R04173. No gene is listed for this step.
3) O-Phospho-L-serine => L-Serine. O-Phospho-L-serine + H2O <=> L-Serine + Orthophosphate (R00582, EC 3.1.3.3). Catalysed by phosphoserine phosphatase: serB (FCF25_06580).

## Further reactions
5-Formyl-5,6,7,8-tetrahydromethanopterin <=> 5,10-Methenyltetrahydromethanopterin. 5,10-Methenyltetrahydromethanopterin + H2O <=> 5-Formyl-5,6,7,8-tetrahydromethanopterin + H+ (R03464, EC 3.5.4.27). Catalysed by methenyltetrahydromethanopterin cyclohydrolase: FCF25_02980.
5,10-Methylenetetrahydromethanopterin => 5-Methyl-5,6,7,8-tetrahydromethanopterin. 5,10-Methylenetetrahydromethanopterin + Reduced coenzyme F420 <=> 5-Methyl-5,6,7,8-tetrahydromethanopterin + Coenzyme F420 (R04464, EC 1.5.98.2). Catalysed by 5,10-methylenetetrahydromethanopterin reductase: FCF25_00710.
Acetate <=> Acetyl-CoA. ATP + Acetate + CoA <=> AMP + Diphosphate + Acetyl-CoA (R00235, EC 6.2.1.1). Catalysed by acetyl-CoA synthetase: FCF25_01555, FCF25_08280, acs (FCF25_11480), FCF25_12165, FCF25_13710, FCF25_14855.
L-Tyrosine => Tyramine. L-Tyrosine <=> Tyramine + CO2 (R00736, EC 4.1.1.25). Catalysed by tyrosine decarboxylase / aspartate 1-decarboxylase: mfnA (FCF25_10535).
(2R)-3-Sulfolactate => 3-Sulfopyruvate. (2R)-3-Sulfolactate + NAD+ <=> 3-Sulfopyruvate + NADH + H+ (R07136, EC 1.1.1.37). Catalysed by malate dehydrogenase: FCF25_06645.
Glycerone phosphate <=> D-Fructose 1,6-bisphosphate. D-Fructose 1,6-bisphosphate <=> Glycerone phosphate + D-Glyceraldehyde 3-phosphate (R01068, EC 4.1.2.13). Catalysed by fructose-bisphosphate aldolase, class I: FCF25_13655; fructose-bisphosphate aldolase / 2-amino-3,7-dideoxy-D-threo-hept-6-ulosonate synthase: FCF25_10565.
D-Fructose 1,6-bisphosphate => D-Fructose 6-phosphate. D-Fructose 1,6-bisphosphate + H2O <=> D-Fructose 6-phosphate + Orthophosphate (R00762, EC 3.1.3.11). Catalysed by fructose-1,6-bisphosphatase I: FCF25_13650.
L-Serine => 5,10-Methylenetetrahydromethanopterin. L-Serine + 5,6,7,8-Tetrahydromethanopterin <=> 5,10-Methylenetetrahydromethanopterin + Glycine + H2O (R09099, EC 2.1.2.1). Catalysed by glycine hydroxymethyltransferase: FCF25_05510.
2-Phospho-D-glycerate <=> 3-Phospho-D-glycerate (R01518, EC 5.4.2.12). Catalysed by 2,3-bisphosphoglycerate-independent phosphoglycerate mutase: FCF25_04060.
Phosphoenolpyruvate => Enolpyruvoyl-2-diphospho-5'-guanosine. Phosphoenolpyruvate + GTP <=> Enolpyruvoyl-2-diphospho-5'-guanosine + Diphosphate (R12646, EC 2.7.7.105). Catalysed by 2-phospho-L-lactate/phosphoenolpyruvate guanylyltransferase: cofC.
Enolpyruvoyl-2-diphospho-5'-guanosine + 7,8-Didemethyl-8-hydroxy-5-deazariboflavin => Dehydro coenzyme F420-0. Enolpyruvoyl-2-diphospho-5'-guanosine + 7,8-Didemethyl-8-hydroxy-5-deazariboflavin <=> GMP + Dehydro coenzyme F420-0 (R12648, EC 2.7.8.28). Catalysed by LPPG:FO 2-phospho-L-lactate transferase: FCF25_04540.
Formate => CO2. Formate + NAD+ <=> H+ + CO2 + NADH (R00519, EC 1.17.1.9). Catalysed by formate dehydrogenase major subunit: FCF25_02360, FCF25_09825; formate dehydrogenase iron-sulfur subunit: FCF25_02365.
Acetyl-CoA => Pyruvate. 2 Reduced ferredoxin + Acetyl-CoA + CO2 + 2 H+ <=> 2 Oxidized ferredoxin + Pyruvate + CoA (R01196, EC 1.2.7.1). Catalysed by pyruvate ferredoxin oxidoreductase alpha subunit: FCF25_13145; pyruvate ferredoxin oxidoreductase beta subunit: FCF25_13140.
Pyruvate => Phosphoenolpyruvate. ATP + Pyruvate + H2O <=> AMP + Phosphoenolpyruvate + Orthophosphate (R00199, EC 2.7.9.2). Catalysed by pyruvate, water dikinase: ppsA (FCF25_10545).
Formaldehyde => Formate. Formaldehyde + NAD+ + H2O <=> Formate + NADH + H+ (R00604, EC 1.2.1.46). Catalysed by glutathione-independent formaldehyde dehydrogenase: FCF25_14890.

## Compounds on the reference map, across all species
CO2; Pyruvate; Acetyl-CoA; Acetate; Oxaloacetate; Glycine; Glyoxylate; Formate; L-Serine; Formaldehyde; Phosphoenolpyruvate; L-Tyrosine; D-Fructose 6-phosphate; Tetrahydrofolate; Glycerone phosphate; D-Glyceraldehyde 3-phosphate; Methanol; 5,10-Methylenetetrahydrofolate; (S)-Malate; Hydroxypyruvate; Glycerone; 3-Phospho-D-glycerate; D-Ribulose 5-phosphate; Methylamine; Acetyl phosphate; D-Xylulose 5-phosphate; CO; D-Glycerate; 2-Oxoadipate; D-Fructose 1,6-bisphosphate; Tyramine; Dimethylamine; Trimethylamine; Sulfoacetaldehyde; 2-Phospho-D-glycerate; Methanofuran; Coenzyme F420; Formylmethanofuran; O-Phospho-L-serine; S-Formylglutathione; N-Methyl-L-glutamate; Reduced coenzyme F420; Trimethylamine N-oxide; 5,6,7,8-Tetrahydromethanopterin; 5-Formyl-5,6,7,8-tetrahydromethanopterin; Methane; 3-Phosphonooxypyruvate; Coenzyme M; 2-(Methylthio)ethanesulfonate; 5,10-Methenyltetrahydromethanopterin; L-Malyl-CoA; 5,10-Methylenetetrahydromethanopterin; 5-Methyl-5,6,7,8-tetrahydromethanopterin; Coenzyme B; 5-Amino-6-(1-D-ribitylamino)uracil; Coenzyme M 7-mercaptoheptanoylthreonine-phosphate heterodisulfide; 3-Sulfopyruvate; D-arabino-Hex-3-ulose 6-phosphate; (2R)-O-Phospho-3-sulfolactate; (2R)-3-Sulfolactate; S-(Hydroxymethyl)glutathione; (R)-(Homo)2-citrate; 2-Oxopimelate; 2-Oxosuberate; 7-Oxoheptanoic acid; 7-Mercaptoheptanoic acid; 7-Mercaptoheptanoylthreonine; (-)-threo-Iso(homo)2-citrate; (R)-(Homo)3-citrate; (-)-threo-Iso(homo)3-citrate; 5-Methyl-H4SPT; Tetrahydrosarcinapterin; Coenzyme F420-3; Coenzyme F420-1; Coenzyme F420-0; 7,8-Didemethyl-8-hydroxy-5-deazariboflavin; (2S)-Lactyl-2-diphospho-5'-guanosine; (2S)-2-Phospholactate; cis-(Homo)2-aconitate; cis-(Homo)3-aconitate; gamma-Glutamyltyramine; (5-Formylfuran-3-yl)methyl phosphate; [5-(Aminomethyl)furan-3-yl]methyl phosphate; [5-(Aminomethyl)furan-3-yl]methyl diphosphate; (4-{4-[2-(gamma-L-Glutamylamino)ethyl]phenoxymethyl}furan-2-yl)methanamine; 5-Amino-5-(4-hydroxybenzyl)-6-(D-ribitylimino)-5,6-dihydrouracil; Dehydro coenzyme F420-0; Enolpyruvoyl-2-diphospho-5'-guanosine

## Modules complete in this genome
F420 biosynthesis, archaea (M00378)

## Related pathways
Glycolysis / Gluconeogenesis; Pentose phosphate pathway; Glycine, serine and threonine metabolism; Lysine biosynthesis; Glyoxylate and dicarboxylate metabolism; Other carbon fixation pathways; Riboflavin metabolism; Folate biosynthesis; Nitrogen metabolism; Sulfur metabolism
